Organism: Melittangium boletus DSM 14713, genome GCF_002305855.1 (Myxococcota); 2 of 3 orthologous groups of one pathway present.

- LipA, Lipoate synthase (COG0320; EC 2.8.1.8): MEBOL_RS31240 (WP_095980864.1, 311 aa)
- LipB, Lipoate-protein ligase B (COG0321; EC 2.3.1.181): MEBOL_RS31255 (WP_095980867.1, 360 aa)
Not found in this genome: LplA (COG0095)

Pathway or system: Lipoate biosynthesis.
